L-histidine degradation into L-glutamate in Hymenobacter actinosclerus

Class: Amino-acid degradation. Proteins placed by automatic annotation (unreviewed entries).

Sub-pathway: N-formimidoyl-L-glutamate from L-histidine
Step 1 of 3: histidine ammonia-lyase (EC 4.3.1.3). Genes: SAMN04487998_3757 (A0A1I0JDR2)
  L-histidine = trans-urocanate + NH4(+) [RHEA:21232]
Step 2 of 3: urocanate hydratase (EC 4.2.1.49). Genes: hutU (SAMN04487998_1072, A0A1I0BGY5)
  4-imidazolone-5-propanoate = trans-urocanate + H2O [RHEA:13101]
Step 3 of 3: imidazolonepropionase (EC 3.5.2.7). Genes: hutI (SAMN04487998_1087, A0A1I0BKK4)
  4-imidazolone-5-propanoate + H2O = N-formimidoyl-L-glutamate [RHEA:23660]
